Pandoraea norimbergensis DSM 11628
==================================

Carbohydrate-active enzymes of this genome, by CAZy family (locus or protein name [GenBank protein]).
Taxonomy ID: 93219
Lineage: cellular organisms; Bacteria; Pseudomonadati; Pseudomonadota; Betaproteobacteria; Burkholderiales; Burkholderiaceae; Pandoraea
Glycoside Hydrolases (GH) in 22 proteins; GlycosylTransferases (GT) in 39 proteins; Polysaccharide Lyases (PL) in 1 proteins; Carbohydrate Esterases (CE) in 2 proteins; Carbohydrate-Binding Modules (CBM) in 4 proteins

GH3
  AT302_12200 [ALS60420.1]
  AT302_03615 [ALS58994.1]
GH8
  AT302_18720 [ALS61507.1]
GH15
  AT302_26105 [ALS62758.1]
GH23
  AT302_01355 [ALS58627.1]
  AT302_09625 [ALS59981.1]
  AT302_13780 [ALS60682.1]
  AT302_13055 [ALS60569.1]
  AT302_25120 [AOX47957.1]
GH23+CBM50+CBM50
  AT302_15520 [ALS60962.1]
GH37
  AT302_15645 (TreF) [ALS60986.1]
GH44
  AT302_05730 [ALS59330.1]
GH73
  AT302_07535 (FlgJ) [ALS59627.1]
GH102
  AT302_05400 [ALS59278.1]
GH103
  AT302_00735 [ALS58518.1]
GH104
  AT302_20785 [ALS63451.1]
GH114
  AT302_11355 [ALS60278.1]
GH186
  AT302_03900 (MdoG) [ALS59037.1]
  AT302_12195 (MdoG) [ALS63234.1]
GHnc
  AT302_18435 [ALS61456.1]
GT1
  AT302_12455 [ALS60461.1]
GT2
  AT302_02320 [ALS62975.1]
  AT302_07035 (fragment) [ALS59543.1]
  AT302_03895 [ALS59036.1]
  AT302_07005 [ALS59538.1]
  AT302_03995 [ALS59049.1]
  AT302_07015 [ALS63102.1]
  AT302_18735 [ALS61510.1]
  AT302_02325 [ALS58791.1]
  AT302_26690 [ALS62866.1]
  AT302_16500 [ALS61136.1]
GT4
  AT302_21865 [ALS62040.1]
  AT302_04440 [ALS59116.1]
  AT302_11360 [ALS60279.1]
  AT302_04435 [ALS59115.1]
  AT302_16955 [ALS61215.1]
  AT302_04445 [ALS59117.1]
GT9
  AT302_13985 [ALS60721.1]
GT19
  AT302_22255 [ALS62103.1]
GT20
  AT302_18465 [ALS61462.1]
GT25
  AT302_13455 [ALS60634.1]
GT26
  AT302_05710 [ALS59327.1]
GT28
  AT302_05255 [ALS59256.1]
GT30
  AT302_04410 [ALS59112.1]
GT51
  AT302_04975 [ALS59207.1]
  AT302_06295 [ALS59422.1]
  AT302_07945 [ALS63126.1]
  AT302_17525 [ALS63361.1]
  AT302_19675 [ALS61662.1]
GT73
  AT302_21365 [ALS61946.1]
GT83
  AT302_22620 [ALS63493.1]
  AT302_21165 [ALS61914.1]
GT84+GH189+GH94
  AT302_00005 [ALS58392.1]
GT104
  AT302_03605 [ALS58992.1]
GT112
  AT302_02540 [ALS58822.1]
GT119
  AT302_05260 [ALS59257.1]
  AT302_09000 [ALS59872.1]
GT121
  AT302_03990 [ALS59048.1]
GTnc
  AT302_14480 [ALS60791.1]
PL5
  AT302_19495 [ALS63418.1]
CE4
  AT302_22030 [ALS62068.1]
CE11
  AT302_05225 [ALS59251.1]
CBM50
  AT302_03890 [ALS63027.1]
  AT302_17015 [ALS61226.1]
  AT302_24020 [ALS62399.1]